Glycolysis in Akkermansiaceae bacterium AJA081-3

Genome GCA_017798145.1 (Verrucomicrobiota); 10 of 18 orthologous groups present.

- Pgi, Glucose-6-phosphate isomerase (COG0166; EC 5.3.1.9): HZ994_15110 (QTN33581.1, 514 aa)
  alpha-D-glucose 6-phosphate = beta-D-fructose 6-phosphate
- PfkA, 6-phosphofructokinase, ATP- or PPi-dependent (COG0205; EC 2.7.1.11;EC 2.7.1.90): HZ994_03465 (QTN31423.1, 357 aa), HZ994_05190 (QTN31743.1, 324 aa), HZ994_13895 (QTN33359.1, 408 aa)
  beta-D-fructose 6-phosphate + ATP = beta-D-fructose 1,6-bisphosphate + ADP + H(+); beta-D-fructose 6-phosphate + diphosphate = beta-D-fructose 1,6-bisphosphate + phosphate + H(+)
- RbsK, 6-phosphofructokinase, ribokinase family (COG0524; EC 2.7.1.11): HZ994_10280 (QTN32702.1, 365 aa), HZ994_13705 (QTN33322.1, 325 aa)
  beta-D-fructose 6-phosphate + ATP = beta-D-fructose 1,6-bisphosphate + ADP + H(+)
- Fba, Fructose bisphosphate aldolase, class II (COG0191; EC 4.1.2.13): HZ994_11935 (QTN33000.1, 342 aa)
  beta-D-fructose 1,6-bisphosphate = D-glyceraldehyde 3-phosphate + dihydroxyacetone phosphate
- TpiA, Triosephosphate isomerase (COG0149; EC 5.3.1.1): HZ994_05760 (QTN31855.1, 262 aa)
  D-glyceraldehyde 3-phosphate = dihydroxyacetone phosphate
- GapA, Glyceraldehyde-3-phosphate dehydrogenase (COG0057; EC 1.2.1.12): HZ994_13520 (QTN33288.1, 348 aa)
  D-glyceraldehyde 3-phosphate + phosphate + NAD(+) = (2R)-3-phospho-glyceroyl phosphate + NADH + H(+)
- Pgk, 3-phosphoglycerate kinase (COG0126; EC 2.7.2.3): HZ994_05755 (QTN31854.1, 398 aa)
  (2R)-3-phosphoglycerate + ATP = (2R)-3-phospho-glyceroyl phosphate + ADP
- GpmI, Phosphoglycerate mutase, BPG-independent (COG0696; EC 5.4.2.12): HZ994_18020 (QTN34134.1, 511 aa)
  (2R)-2-phosphoglycerate = (2R)-3-phosphoglycerate
- Eno, Enolase (COG0148; EC 4.2.1.11): HZ994_17725 (QTN34080.1, 432 aa)
  (2R)-2-phosphoglycerate = phosphoenolpyruvate + H2O
- PykF, Pyruvate kinase (COG0469; EC 2.7.1.40): HZ994_18460 (QTN34217.1, 467 aa)
  pyruvate + ATP = phosphoenolpyruvate + ADP + H(+)
Not found in this genome: Glk (COG0837), Hxk (COG5026), OxdD (COG2140), Pfk2 (COG4809), Fba1 (COG3588), FbaB (COG1830), GpmA (COG0588), ApgM (COG3635)
